A KEGG organism pathway
Organism: eko
The steps and any description are KEGG's general ones. This genome's genes are matched to them by orthology.

## Reactions
  Succinate + Quinone => Fumarate + Hydroquinone. Quinone + Succinate <=> Hydroquinone + Fumarate (R02164, EC 1.3.5.1). Catalysed by succinate dehydrogenase flavoprotein subunit: EKO11_3156; succinate dehydrogenase iron-sulfur subunit: EKO11_3155; succinate dehydrogenase cytochrome b subunit: EKO11_3158; succinate dehydrogenase membrane anchor subunit: EKO11_3157; succinate dehydrogenase flavoprotein subunit: EKO11_4159; succinate dehydrogenase iron-sulfur subunit: EKO11_4160; succinate dehydrogenase subunit C: EKO11_4161; succinate dehydrogenase subunit D: EKO11_4162.
  Ubiquinone + NADH + H+ => Ubiquinol + NAD+. Ubiquinone + NADH + H+ + 4 H+ <=> Ubiquinol + NAD+ + 4 H+ (R11945, EC 7.1.1.2). Catalysed by NADH-quinone oxidoreductase subunit A: EKO11_1479; NADH-quinone oxidoreductase subunit B: EKO11_1480; NADH-quinone oxidoreductase subunit E: EKO11_1482; NADH-quinone oxidoreductase subunit F: EKO11_1483; NADH-quinone oxidoreductase subunit G: EKO11_1484; NADH-quinone oxidoreductase subunit H: EKO11_1485; NADH-quinone oxidoreductase subunit I: EKO11_1486; NADH-quinone oxidoreductase subunit J: EKO11_1487; NADH-quinone oxidoreductase subunit K: EKO11_1488; NADH-quinone oxidoreductase subunit L: EKO11_1489; NADH-quinone oxidoreductase subunit M: EKO11_1490; NADH-quinone oxidoreductase subunit N: EKO11_1491; NADH-quinone oxidoreductase subunit C/D: EKO11_1481.

## Other genes on the map
  EKO11_2725: FAD-dependent pyridine nucleotide-disulfide oxidoreductase [K03885; EC 1.6.5.9]
  EKO11_3418: protoheme IX farnesyltransferase [K02257; EC 2.5.1.141]
  EKO11_3417: cytochrome o ubiquinol oxidase subunit IV [K02300]
  EKO11_3416: cytochrome o ubiquinol oxidase, subunit III [K02299]
  EKO11_3415: cytochrome o ubiquinol oxidase, subunit I [K02298; EC 7.1.1.3]
  EKO11_3414: ubiquinol oxidase, subunit II [K02297; EC 7.1.1.3]
  EKO11_2853: cytochrome bd ubiquinol oxidase subunit I [K00425; EC 7.1.1.7]
  EKO11_3147: cytochrome bd ubiquinol oxidase subunit I [K00425; EC 7.1.1.7]
  EKO11_2852: cytochrome d ubiquinol oxidase, subunit II [K00426; EC 7.1.1.7]
  EKO11_3146: cytochrome d ubiquinol oxidase, subunit II [K00426; EC 7.1.1.7]
  EKO11_3145: cyd operon protein YbgT [K00424; EC 7.1.1.7]
  EKO11_2851: membrane bound YbgT family protein [K22501; EC 7.1.1.7]
  EKO11_4611: ATP synthase F1, alpha subunit [K02111; EC 7.1.2.2, 7.2.2.1]
  EKO11_4613: ATP synthase F1, beta subunit [K02112; EC 7.1.2.2, 7.2.2.1]
  EKO11_4612: ATP synthase F1, gamma subunit [K02115]
  EKO11_4610: ATP synthase F1, delta subunit [K02113]
  EKO11_4614: ATP synthase F1, epsilon subunit [K02114]
  EKO11_4607: ATP synthase F0, A subunit [K02108]
  EKO11_4609: ATP synthase F0, B subunit [K02109]
  EKO11_4608: ATP synthase F0, C subunit [K02110]
  EKO11_4084: Inorganic diphosphatase [K01507; EC 3.6.1.1]
  EKO11_1233: Polyphosphate kinase [K00937; EC 2.7.4.1]

## Compounds on the reference map, across all species
H2O; ATP; NAD+; NADH; Oxygen; ADP; Orthophosphate; Diphosphate; Succinate; FMN; H+; Fumarate; Ubiquinol; Ubiquinone; Cytochrome c; Triphosphate

The pathway described above: Oxidative phosphorylation - eko
KEGG pathway eko00190
Class: Metabolism > Energy metabolism

## Modules complete in this genome
  Fumarate reductase, prokaryotes (M00150)
  Cytochrome bd ubiquinol oxidase (M00153)
  NADH:quinone oxidoreductase, prokaryotes (M00144)
  Succinate dehydrogenase, prokaryotes (M00149)
  Cytochrome o ubiquinol oxidase (M00417)
  F-type ATPase, prokaryotes and chloroplasts (M00157)
